MapMan bin: Nutrient uptake > metal homeostasis > copper
Species: Beta vulgaris
Database: MapMan bin assignment (PLAZA 5.0)
Identifier: 25.4.3
Parent bin: Nutrient uptake > metal homeostasis
Child terms with annotated genes: Nutrient uptake > metal homeostasis > copper > regulation (8); Nutrient uptake > metal homeostasis > copper > uptake transport (2)

Nutrient uptake > metal homeostasis > copper > regulation (8):
EL10Ac3g07221, EL10Ac3g07228, EL10Ac3g06527, EL10Ac6g13458, EL10Ac3g07224, EL10Ac2g04634, EL10As5g23565, EL10Ac3g07220

Nutrient uptake > metal homeostasis > copper > uptake transport (2):
EL10Ac7g16092, EL10Ac8g19048
